7-cyano-7-deazaguanine biosynthesis in Acaryochloris thomasi RCC1774

Class: Purine metabolism. Proteins placed by automatic annotation (unreviewed entries).

Member: 6-carboxytetrahydropterin synthase (EC 4.1.2.50). Genes: queD_1 (C1752_00602, A0A2W1JWZ1)
  7,8-dihydroneopterin 3'-triphosphate + H2O = 6-carboxy-5,6,7,8-tetrahydropterin + triphosphate + acetaldehyde + 2 H(+) [RHEA:27966]
Member: 7-carboxy-7-deazaguanine synthase (EC 4.3.99.3). Genes: queE_1 (C1752_01731, A0A2W1JVV7)
  6-carboxy-5,6,7,8-tetrahydropterin + H(+) = 7-carboxy-7-carbaguanine + NH4(+) [RHEA:27974]
Member: 7-cyano-7-deazaguanine synthase (EC 6.3.4.20). Genes: queC_1 (C1752_00116, A0A2W1K1B5)
  7-carboxy-7-carbaguanine + NH4(+) + 2 ATP = 7-cyano-7-carbaguanine + 2 AMP + 2 diphosphate + 2 H(+) [RHEA:27982]
